Pyruvate fermentation in Nakamurella multipartita DSM 44233

Class: Fermentation. Proteins placed by automatic annotation (unreviewed entries).

Sub-pathway: formate from pyruvate
Step 1 of 1: formate C-acetyltransferase (EC 2.3.1.54). Genes: Namu_3208 (C8XCT6)
  formate + acetyl-CoA = pyruvate + CoA [RHEA:11844]
